microRNA family: miR-302 (seed AAGUGCU)
Species: Bos taurus
Database: TargetScanHuman 8.0
Description: Members: bta-miR-302b UAAGUGCUUCCAUGUUUUAGUAG; bta-miR-302c UAAGUGCUUCCAUGUUUCAGUGG; bta-miR-302d UAAGUGCUUCCAUGUUUUAGU
Method: default predictions from seed matches in 3' UTRs; a lower score predicts stronger repression; sites lie in this species' sequence aligned to the human 3' UTR, and genes are matched by the human symbol

Cumulative weighted context++ score -0.4 or lower (59):
DCAF6, KMT2A, CFL2, SMNDC1, TNFAIP1, YOD1, PRDM8, CCNI, DGKE, TSEN34, CROT, ZNF367, LEFTY1, FMR1, KDM1B, SLF1, UBE2W, SYDE1, SLC39A6, GDF11, POU6F1, SSR1, LYSMD3, POLK, LRIT1,
LCOR, LATS2, FGD4, GRIK1-AS2, HAUS8, DDHD1, DAZAP2, BTG1, AMER2, E2F2, ZNF800, AGFG2, LIN52, IRF9, FGF16, NFIB, CACUL1, DERL2, SAR1B, NTN4, CDCA7, MARCHF5, GGACT, CLOCK, ZNF77,
PRDM4, C10orf32, IKZF2, MAP3K2, EDNRB, IRF2, CAMK2N1, YIPF7, IL6ST

Score from -0.4 to -0.2 (334):
ABHD3, ACSBG1, ADAM9, ADAT2, AHNAK, AKAP5, AKTIP, ANKRD50, ANKRD52, ANO6, APBB2, ARHGAP30, ARHGEF17, ARHGEF3, ARID4A, ARL4C, ARNT2, ARX, ASF1B, ATAD2, ATE1, ATP2B2, ATP2C1, B4GALT6, BAHD1,
BAMBI, BARX2, BCL6, BHLHE41, BRMS1L, C10orf11, C19orf43, C2CD2, C2orf44, C2orf69, C2orf88, C7H5orf24, C7orf43, CADM2, CALM1, CC2D1A, CCND1, CCNJ, CDC23, CDK19, CDKN1A, CELF2, CHAF1A, CLIP4, CMPK1,
CMTR2, CNOT6, CNOT6L, COL17A1, CREB5, CREBRF, CRIM1, CRK, CRTC2, CXCL14, CXCL8, CYP26B1, CYP2U1, DCAF12, DCK, DCUN1D1, DNAJA2, DOCK2, DPP8, DRD1, E2F1, E2F5, E2F7, EGLN1, EMSY,
ENTREP2, EPC2, ERI1, EZH1, F3, FAM13C, FAM219B, FBXL4, FBXO11, FBXO39, FGD5, FGF10, FGL2, FILIP1L, FOXJ3, FOXL2, FOXN4, FSD1L, FYCO1, FZD6, GINS1, GLDN, GLIS3, GMCL1, GNB5,
GNS, GPM6A, GPR155, GPR6, GRHL2, HCFC2, HIVEP3, HLF, HMBOX1, INHBA, INTS6, IPO7, IQSEC1, IRF2BP2, IRX4, ISM1, ITGB8, ITPRIPL2, JPT1, KAT2B, KCNB1, KCNJ8, KIF26B, KLF13, KLF3,
KLHL2, KMT5C, KPNA2, LAMA3, LAMP5, LCLAT1, LEF1, LEFTY2, LETMD1, LGR4, LHX6, LHX8, LIF, LYPD6, MARCHF11, MARCHF8, MBD2, MBNL1, MBNL3, MDFIC, MED12L, MEF2C, METAP1, MFAP3L, MFN2,
MIER3, MINK1, MITF, MIXL1, MKNK2, MSL1, MTF1, MXD1, MYBL1, MYCN, MYO1D, MYT1L, NCOA7, NFIA, NHLH2, NKX3-2, NR2C2, NR2E1, NR2F2, NR4A2, NR4A3, OLIG2, ONECUT1, ORMDL3, OSBPL5,
OXR1, PAK2, PAK7, PAQR3, PARP6, PARP8, PBX3, PDCD1LG2, PDCD4, PDIK1L, PFKP, PFN2, PHACTR4, PIGA, PIGM, PIP4K2A, PKD2, PLAG1, PLAGL2, PLCL1, POFUT4, POLR3G, PON2, POPDC1, PPP3R1,
PPP6C, PRR16, PRRG1, PTPDC1, PTPN21, PTPN4, PXYLP1, QTMAN, RAB22A, RAB29, RAPGEFL1, RBBP7, RBM33, REEP3, RESTB, RGL1, RGMA, RGMB, RGS17, RHOC, RICTOR, RND3, RNF180, RNF38, RNF6,
RP4-559A3.7, RPS6KA3, RRAGD, RRM1, RSBN1, RSBN1L, RSF1, RTN1, RUBCN, SAMD12, SCN2A, SDC1, SEPHS1, SERP1, SIK1, SKIDA1, SKOR1, SLAIN1, SLC16A6, SLC16A9, SLC22A23, SLC25A40, SLC25A51, SLC2A4, SLC46A3,
SLC7A2, SLC9A2, SLITRK3, SMAD2, SMARCC2, SNRK, SNTB2, SNX12, SNX8, SOCS5, SOWAHC, SPOP, SPOPL, SPRYD3, SRCIN1, SS18L1, SSX2IP, ST8SIA2, ST8SIA3, SUV39H1, TAF9B, TAGAP, TAOK2, TBC1D20, TENT5C,
TET3, TFAP4, TGDS, TGFBR2, TIMP3, TIPARP, TLE4, TMEM100, TMEM123, TMEM170B, TMEM25, TMTC2, TMUB2, TOR1B, TOX, TOX3, TP73, TRIM2, TRPM3, TRPV6, TSHZ2, TSHZ3, TTF2, TTPAL, TVP23C,
TWF1, TXNIP, UBE2Q2, UEVLD, UGDH, UNC79, UNC80, UNK, UNKL, USP24, USP46, VLDLR, VSX1, WDR37, YPEL2, YTHDF3, ZBTB11, ZBTB41, ZBTB43, ZBTB47, ZBTB5, ZBTB7A, ZBTB9, ZC3H12C, ZKSCAN1,
ZMYND11, ZNF148, ZNF2, ZNF25, ZNF385A, ZNF436, ZNF606, ZNF697, ZNF75A

Score weaker than -0.2, or not scored (545):
A1CF, AAK1, ABCA1, ABI2, ABL2, ABRAXAS2, ACBD5, ACER3, ACVR1C, ADAM7, ADAMTS18, ADRB1, AEBP2, AGAP2, AGO1, AGO3, AGPS, AHSA2, AJUBA, AKT1, ALG9, ALKBH5, ALX4, ANK1, ANKRD13B,
ANKRD13C, ANKRD33B, ANKRD54, AP1M1, APC, APP, ARHGAP24, ARHGAP31, ARHGEF10, ARHGEF18, ARID4B, ARID5B, ARIH1, ARMC8, ASAP1, ASF1A, ASH1L, ASXL2, ASXL3, ATAD2B, ATG7, ATXN1, ATXN7L1, AZGP1, AZIN1,
BAG2, BCAT1, BCL2L11, BCL6B, BCL7A, BEND4, BICC1, BICRAL, BLCAP, BMPR2, BNC1, BNC2, BNIP3L, BRWD1, BTBD7, C11orf85, C16orf72, C1orf173, C20orf112, C5orf20, C7orf55-LUC7L2, CAMSAP1, CAMTA2, CCDC88A, CCND2,
CD226, CDC27, CDC40, CDC73, CDH11, CDH6, CDK2, CDK6, CHD5, CHD7, CHRM3, CIP2A, CNKSR3, CNN1, COL4A4, COMMD9, CORO2A, CORO2B, CPEB1, CPEB2, CPEB3, CPEB4, CSNK1A1, CTTNBP2NL, CUL3,
CUX2, DAPK2, DCAF7, DCUN1D5, DCX, DDX4, DDX6, DENND5B, DKK1, DLGAP2, DPP3, DPYSL5, DUSP2, DYNC1LI2, DYRK2, E2F3, EEIG1, EEIG2, EFNB2, EIF2S1, EIF4B, EIF5B, ELK4, ELOA, ELOVL6,
EPGN, EPHA5, EPHA7, ERBB4, ESR1, ESRP1, FAM117A, FAM168A, FAM168B, FAM222B, FAM78A, FBXL3, FBXO41, FEM1C, FGF19, FLT1, FMNL3, FNDC3A, FOSB, FOXF2, FOXJ2, FOXK2, FOXO3, FOXP1, FRMD4A,
FRMD4B, FRS2, FUNDC2, FZD3, GAB2, GABRB1, GATAD2B, GIGYF1, GINM1, GINS4, GLCE, GNAL, GNPTG, GOLGA1, GPC6, GPR12, GPR137C, GPR161, GPR180, GRIN2A, GUF1, HAUS5, HAUS6, HBP1, HDAC4,
HECTD2, HECW2, HHIP, HIC2, HIF1AN, HIP1, HIPK3, HIVEP2, HK1, HNRNPUL1, HNRNPUL2, HOOK3, HOXB13, HOXB3, HP1BP3, HS2ST1, IFFO1, IL17RD, IL1RAPL1, INHBB, IPCEF1, IQSEC2, ISM2, ITGA2, ITGB3,
ITIH5, ITPKB, JAZF1, KANSL1, KAT6A, KAT7, KBTBD2, KCNA1, KCND2, KCTD16, KDM2A, KIAA0513, KIAA1549, KIF1B, KIF3B, KIRREL1, KLF12, KLHL11, KLHL15, KLHL28, KMT2C, KMT5B, KREMEN1, LMO3, LMX1A,
LNPEP, LOC100847114, LRP8, LRRC40, LRRC4C, LUC7L2, MAML1, MAN1A1, MANEAL, MAP1B, MAP3K1, MAP3K11, MARK1, MAST3, MBNL2, MCL1, MCM3, MEF2A, MEGF11, METTL9, MEX3B, MFN1, MGAT5, MICAL3, MLLT6,
MMP24, MOSPD2, MSH3, MTDH, MTMR3, MTMR4, MTUS1, MXI1, MYD88, MYH14, MYLK, MYOCD, MYRF, N4BP1, NAA35, NAPEPLD, NBEAL2, NCKAP5, NCOA3, NEK10, NEK9, NELL2, NEUROD1, NFATC1, NFYA,
NHSL3, NNAT, NOL7, NOS1AP, NPAS3, NR2C1, NRCAM, NUDT3, NUFIP2, OSBP2, OSTM1, OTUD4, PACS2, PAG1, PAK3, PAM, PANK3, PARG, PARVA, PAX6, PCDH1, PCDH17, PCDH7, PCDHA10, PCDHA11,
PCDHA12, PCDHA13, PCDHA2, PCDHA3, PCDHA4, PCDHA5, PCDHA6, PCDHA7, PCDHA8, PCDHA9, PCDHAC1, PCDHAC2, PCGF5, PDE3A, PDLIM5, PEAK1, PHC3, PHF2, PHF6, PHKA1, PHLPP2, PHYHIPL, PIGH, PIK3R3, PKD1,
PKN2, PLEKHA3, PLEKHM1, PLXDC2, PLXNA1, PLXNC1, PMPCB, POLE3, POLQ, POU2F1, PPARGC1B, PPIP5K2, PPP1R37, PPP1R9A, PRDM10, PRDM16, PRMT6, PROX1, PRR23C, PRRX1, PSD3, PSEN1, PSMB5, PSMF1, PTDSS1,
PTGDR, PTPRD, PTPRT, PURB, QSER1, RAB11A, RAB11FIP5, RAB21, RAB5C, RAB8A, RABEP1, RABL3, RAD23B, RAI14, RALGDS, RAPGEF2, RASAL2, RASGEF1A, RB1CC1, RBBP6, RBMS2, RDX, RECK, REPS2, RETREG3,
RGP1, RIMKLA, RIT1, RNF150, RNF20, RNF216, RNLS, ROCK2, RORA, RORB, RPS6KA1, RPS6KA2, RPS6KA5, RSRC2, RUNX1, RUNX2, RUNX3, RYR2, SAMD14, SASH1, SATB1, SBNO1, SCD5, SCN1A, SCN5A,
SCRT2, SELENOI, SERTAD4, SETBP1, SIPA1L3, SIRPA, SLC17A6, SLC22A5, SLC25A12, SLC25A27, SLC25A37, SLC33A1, SLC38A1, SLC40A1, SLC49A4, SLC5A3, SLC67A2, SLC7A11, SLC9A7, SLK, SMTNL2, SNCA, SNX21, SNX30, SNX9,
SP3, SP4, SP9, SPRED1, SPRTN, SPRY4, SQSTM1, SRI, SRRD, ST3GAL1, STK38L, STOX2, STRIP2, STX7, SUCO, SUV39H2, SUZ12, SYAP1, SYNC, SYT14, SYT9, SYTL4, TAF1D, TAL1, TANC2,
TAOK1, TAPT1, TARDBP, TAS1R1, TBC1D8B, TBCEL, TCF20, TCF7L1, TENM2, TESK2, TET1, TET2, TIAM1, TIFAB, TLX1, TMCC1, TMEM233, TMEM260, TNFRSF11A, TNIK, TNKS2, TNR, TNRC18, TNRC6C, TNS1,
TOGARAM1, TP53INP1, TP53RK, TPD52, TRHDE, TRIM44, TRIM66, TRIM8, TRPS1, TSLIG3A, TTC9, TTR, TUBGCP6, TUSC2, TXLNA, UBASH3B, UBE2B, UBE2J1, UBE3A, UBR3, UHMK1, UHRF2, ULK1, USP42, USP53,
UTP25, VAPA, VEGFA, VKORC1L1, WDHD1, WDR20, WDR26, WEE1, WFS1, WIPF2, WNT9B, ZBTB12, ZBTB18, ZBTB20, ZBTB21, ZBTB33, ZBTB44, ZC3HAV1L, ZCCHC14, ZCCHC24, ZDHHC14, ZDHHC8, ZDHHC9, ZFHX4, ZFP14,
ZFP3, ZFP36L2, ZFP91, ZFPM1, ZFPM2, ZFX, ZFYVE26, ZNF226, ZNF236, ZNF292, ZNF362, ZNF384, ZNF512B, ZNF592, ZNF652, ZNF704, ZNF827, ZNFX1, ZNRF3, ZRANB1
